Selenocysteinyl-tRNA(Sec) biosynthesis in Buttiauxella izardii

Class: Aminoacyl-tRNA biosynthesis. Proteins placed by automatic annotation (unreviewed entries).

Sub-pathway: L-seryl-tRNA(Sec) from L-serine and tRNA(Sec)
Step 1 of 1: serine--tRNA ligase (EC 6.1.1.11). Genes: serS (D6029_12860, A0A3A5JRR8)
  tRNA(Ser) + L-serine + ATP = L-seryl-tRNA(Ser) + AMP + diphosphate + H(+) [RHEA:12292]
  tRNA(Sec) + L-serine + ATP = L-seryl-tRNA(Sec) + AMP + diphosphate + H(+) [RHEA:42580]

Sub-pathway: selenocysteinyl-tRNA(Sec) from L-seryl-tRNA(Sec) (bacterial route)
Step 1 of 1: L-seryl-tRNA(Sec) selenium transferase (EC 2.9.1.1). Genes: selA (D6029_01025, A0A3A5JZW4)
  L-seryl-tRNA(Sec) + selenophosphate + H(+) = L-selenocysteinyl-tRNA(Sec) + phosphate [RHEA:22728]
